Organism: Solanum lycopersicum
Source: MapMan bin assignment (PLAZA 5.0)

Genes assigned to this bin (1):
- LrgB (plastidal glycolate/glycerate translocator 1-like)

MapMan bin: Solute transport > carrier-mediated transport > glycerate:glycolate transporter (PLGG1)
Identifier: 24.2.18
Parent bin: Solute transport > carrier-mediated transport
